Pyridoxine 5'-phosphate biosynthesis in Halomonas eurihalina

Class: Cofactor biosynthesis. Proteins placed by automatic annotation (unreviewed entries).

Sub-pathway: pyridoxine 5'-phosphate from D-erythrose 4-phosphate
Step 2 of 5: 4-phosphoerythronate dehydrogenase (EC 1.1.1.290). Genes: pdxB (FZZ93_14005, A0A5D9CYM0)
  4-phospho-D-erythronate + NAD(+) = (R)-3-hydroxy-2-oxo-4-phosphooxybutanoate + NADH + H(+) [RHEA:18829]
Step 3 of 5: phosphoserine transaminase (EC 2.6.1.52). Genes: serC (FZZ93_11515, A0A5D9D5H0)
  4-(phosphooxy)-L-threonine + 2-oxoglutarate = (R)-3-hydroxy-2-oxo-4-phosphooxybutanoate + L-glutamate [RHEA:16573]
  O-phospho-L-serine + 2-oxoglutarate = 3-phosphooxypyruvate + L-glutamate [RHEA:14329]
Step 4 of 5: 4-hydroxythreonine-4-phosphate dehydrogenase (EC 1.1.1.262). Genes: pdxA (FZZ93_07925, A0A5D9DA50)
  4-(phosphooxy)-L-threonine + NAD(+) = 3-amino-2-oxopropyl phosphate + CO2 + NADH [RHEA:32275]
Step 5 of 5: pyridoxine 5'-phosphate synthase (EC 2.6.99.2). Genes: pdxJ (FZZ93_16590, A0A5D9CM34)
  3-amino-2-oxopropyl phosphate + 1-deoxy-D-xylulose 5-phosphate = pyridoxine 5'-phosphate + phosphate + 2 H2O + H(+) [RHEA:15265]
